One subsystem of 1234680.3 (emmamglass/ProbioticsAndWomensHealth), a genome-scale metabolic model of Streptococcus rubneri: 7 reactions and 9 genes.
The model file names no subsystems; reactions are grouped by the subsystem or pathway that their identifiers have in BiGG, VMH, KEGG or MetaCyc, so a group may be only a fragment of its pathway.
Gene identifiers with a prefix, such as mhi:Mhar_0798, appear to be sequence matches in KEGG and can belong to other species.

1. rxn07849, EC 1.2.99.5
   Formylmethanofuran + H2O ⇌ Methanofuran + Formate  (cytosol)
   Genes: mhi:Mhar_0798

2. (2S)-Lactyl-2-Diphospho-5'-Guanosine:7,8-Didemethyl-8-Hydroxy-5-Deazariboflavin Lactylphosphotransferase, EC 2.7.8.28
   7,8-didemethyl-8-hydroxy-5-deazariboflavin + lactyl-(2)-diphospho-(5')-guanosine → 10-[(2S,3S,4R)-5-{[(1S)-1-carboxylatoethyl phosphonato]oxy}-2,3,4-trihydroxypentyl]-8-hydroxy- 2,4-dioxo-2H,3H,4H,10H-pyrimido[4,5-b]quinolin-3-ide + H+ + GMP  (cytosol)
   Genes: gah:GAH_01892

3. Fructose-Bisphosphate Aldolase, Putative, EC 4.1.2.13
   Glycerone-phosphate + Glyceraldehyde3-phosphate ⇌ D-fructose-1,6-bisphosphate  (cytosol)
   Genes: sig:N596_08990

4. Fructose-1,6-Bisphosphatase, Putative / D-Fructose-1,6-Bisphosphate 1-Phosphohydrolase, Putative / Fbpase, Putative, EC 3.1.3.11
   H2O + D-fructose-1,6-bisphosphate ⇌ Phosphate + D-fructose-6-phosphate  (cytosol)
   Genes: srat:FY406_07000 or marr:BKP56_00885

5. Phosphofructokinase, EC 2.7.1.11
   ATP + D-fructose-6-phosphate ⇌ ADP + H+ + D-fructose-1,6-bisphosphate  (cytosol)
   Genes: sig:N596_01310

6. D-Arabino-Hex-3-Ulose-6-Phosphate Isomerase, EC 5.3.1.27
   D-arabino-6-Phospho-hex-3-ulose ⇌ D-fructose-6-phosphate  (cytosol)
   Genes: tvu:AB849_007480

7. 5,10-methylenetetrahydromethanopterin:glycine hydroxymethyltransferase, EC 2.1.2.-, 2.1.2.1
   H4MPT + L-Serine ⇌ 5,10-Methylenetetrahydromethanopterin + H2O + Glycine  (cytosol)
   Genes: stra:ATM98_02530 or sgw:D7D53_04500

Genes: mhi:Mhar_0798, gah:GAH_01892, sig:N596_08990, srat:FY406_07000, marr:BKP56_00885, sig:N596_01310, stra:ATM98_02530, sgw:D7D53_04500, tvu:AB849_007480

Subsystem: Methane metabolism